Glyoxylate and dicarboxylate metabolism in Caballeronia glebae
Subsystem of EMBL GEMs Caballeronia glebae, a genome-scale metabolic model of Caballeronia glebae. It holds 3 reactions and 6 genes.
The model file names no subsystems; reactions are grouped by the subsystem or pathway that their identifiers have in BiGG, VMH, KEGG or MetaCyc, so a group may be only a fragment of its pathway.

1. Glycolate oxidase (GLYCTO1), EC 1.1.3.15
   Glycolate + O2 => Glyoxylate + Hydrogen peroxide  (cytosol)
   Genes: WP_086965380.1 and WP_086965382.1 and WP_086965598.1

2. Glyoxylate oxidase (GLXO1)
   Glyoxylate + H2O + NAD+ => 2 H+ + NADH + Oxalate  (cytosol)
   Genes: WP_086964640.1 or WP_086968616.1

3. Glycine oxidase (GLYO1), EC 1.4.3.19, 1.4.3.3
   Glycine + H2O + O2 => Glyoxylate + Hydrogen peroxide + Ammonium  (cytosol)
   Genes: WP_086967729.1